Glycolysis / Gluconeogenesis in Andreprevotia lacus DSM 23236
Subsystem of EMBL GEMs Andreprevotia lacus DSM 23236, a genome-scale metabolic model of Andreprevotia lacus DSM 23236. It holds 20 reactions and 26 genes.
The model file names no subsystems; reactions are grouped by the subsystem or pathway that their identifiers have in BiGG, VMH, KEGG or MetaCyc, so a group may be only a fragment of its pathway.

- Ethanol + NADP+ <=> Acetaldehyde + H+ + NADPH in the cytosol. Alcohol dehydrogenase (ethanol, NADP) (EC 1.1.1.1, 1.1.1.184, 1.1.1.2), encoded by WP_084091098.1.
- D-Glycerate 2-phosphate <=> H2O + Phosphoenolpyruvate in the cytosol. Enolase (EC 4.2.1.11), encoded by WP_084090361.1.
- ADP + H+ + Phosphoenolpyruvate => ATP + Pyruvate in the cytosol. Pyruvate kinase (EC 2.7.1.40), encoded by WP_084090021.1 or WP_084092631.1.
- CoA + NAD+ + Pyruvate => Acetyl-CoA + CO2 + NADH in the cytosol. Pyruvate dehydrogenase (EC 2.3.1.12), encoded by WP_084090860.1 and WP_084092499.1 and WP_084092500.1.
- ATP + H2O + Pyruvate => AMP + 2 H+ + Phosphoenolpyruvate + Phosphate in the cytosol. Phosphoenolpyruvate synthase (EC 2.7.9.2), encoded by WP_084089971.1 or WP_084090269.1.
- D-Fructose 1,6-bisphosphate <=> Dihydroxyacetone phosphate + Glyceraldehyde 3-phosphate in the cytosol. Fructose-bisphosphate aldolase (EC 4.1.2.13), encoded by WP_084089077.1.
- Dihydroxyacetone phosphate <=> Glyceraldehyde 3-phosphate in the cytosol. Triose-phosphate isomerase (EC 5.3.1.1), encoded by WP_084088638.1 or WP_084088791.1.
- Glyceraldehyde 3-phosphate + NAD+ + Phosphate <=> 3-Phospho-D-glyceroyl phosphate + H+ + NADH in the cytosol. Glyceraldehyde-3-phosphate dehydrogenase (EC 1.2.1.59), encoded by WP_084092493.1.
- 3-Phospho-D-glycerate + ATP <=> 3-Phospho-D-glyceroyl phosphate + ADP in the cytosol. Phosphoglycerate kinase (EC 2.7.2.3), encoded by WP_084088638.1.
- D-Fructose 1,6-bisphosphate + H2O => D-Fructose 6-phosphate + Phosphate in the cytosol. Fructose-bisphosphatase (EC 3.1.3.11), encoded by WP_084092990.1.
- Beta D glucose 6 phosphate <=> D-Fructose 6-phosphate in the cytosol. Glucose 6 phosphate isomerase (EC 5.3.1.9), no gene assigned.
- D-Glucose 6-phosphate <=> D-Fructose 6-phosphate in the cytosol. Glucose-6-phosphate isomerase (EC 5.3.1.9), encoded by WP_084092498.1.
- ATP + D-Glucose => ADP + D-Glucose 6-phosphate + H+ in the cytosol. Hexokinase (D-glucose:ATP) (EC 2.7.1.2), no gene assigned.
- D-Glycerate 2-phosphate <=> 3-Phospho-D-glycerate in the cytosol. Phosphoglycerate mutase (EC 5.4.2.12), encoded by WP_084089437.1 or WP_084090100.1 or WP_084090555.1 or WP_084091758.1.
- Glycogen => Branching glycogen in the cytosol. 1,4-alpha-glucan branching enzyme (glycogen -> bglycogen) (EC 2.4.1.18), encoded by WP_084089259.1.
- Branching glycogen + Phosphate => D-Glucose 1-phosphate in the cytosol. Glycogen phosphorylase (EC 2.4.1.1), encoded by WP_084089254.1.
- ATP + D-Glucose 1-phosphate + H+ => ADPglucose + Diphosphate in the cytosol. Glucose-1-phosphate adenylyltransferase (EC 2.7.7.27), encoded by WP_084089256.1 or WP_084090387.1.
- ADPglucose => ADP + Glycogen + H+ in the cytosol. Glycogen synthase (ADPGlc) (EC 2.4.1.21), encoded by WP_084089255.1 or WP_084092322.1.
- Glycogen + Phosphate => D-Glucose 1-phosphate in the cytosol. Glycogen phosphorylase, encoded by WP_084089254.1.
- Branching glycogen => Glycogen in the cytosol. Glycogen debranching enzyme (bglycogen -> glycogen) (EC 2.4.1.18), encoded by WP_084089258.1.

Genes: WP_084091098.1, WP_084090361.1, WP_084089077.1, WP_084092990.1, WP_084092493.1, WP_084089259.1, WP_084089254.1, WP_084089255.1, WP_084092322.1, WP_084089258.1, WP_084089256.1, WP_084090387.1, WP_084090860.1, WP_084092499.1, WP_084092500.1, WP_084092498.1, WP_084088638.1, WP_084089437.1, WP_084090100.1, WP_084090555.1, WP_084091758.1, WP_084089971.1, WP_084090269.1, WP_084090021.1, WP_084092631.1, WP_084088791.1